Regulon: PSME_00041780 targets
Species: Pseudotsuga menziesii
Database: PlantRegMap
Method: promoter scan with the factor's binding motif, no further support

Genes with the motif in their promoter (986):
PSME_00027041, PSME_00010069, PSME_00026812, PSME_00029752, PSME_00017381, PSME_00012682, PSME_00048130, PSME_00007797, PSME_00052549, PSME_00031738, PSME_00050533, PSME_00009172, PSME_00018269, PSME_00017225, PSME_00055577, PSME_00001272, PSME_00053004, PSME_00029683, PSME_00052324, PSME_00052380, PSME_00028211, PSME_00023337, PSME_00047663, PSME_00000652, PSME_00012826,
PSME_00054773, PSME_00016843, PSME_00044782, PSME_00017914, PSME_00003807, PSME_00050407, PSME_00054656, PSME_00044549, PSME_00052093, PSME_00017006, PSME_00031679, PSME_00013264, PSME_00027466, PSME_00011754, PSME_00007157, PSME_00046892, PSME_00011897, PSME_00008104, PSME_00001534, PSME_00002243, PSME_00021951, PSME_00000172, PSME_00027320, PSME_00008773, PSME_00022503,
PSME_00037480, PSME_00019582, PSME_00025869, PSME_00028337, PSME_00034490, PSME_00017684, PSME_00005233, PSME_00050545, PSME_00045967, PSME_00012029, PSME_00029689, PSME_00041105, PSME_00014263, PSME_00011275, PSME_00030242, PSME_00040769, PSME_00049913, PSME_00050296, PSME_00040277, PSME_00056882, PSME_00045935, PSME_00015721, PSME_00052690, PSME_00049813, PSME_00023664,
PSME_00029694, PSME_00013948, PSME_00029478, PSME_00018790, PSME_00056116, PSME_00046128, PSME_00032496, PSME_00023704, PSME_00030752, PSME_00026988, PSME_00017269, PSME_00055978, PSME_00003766, PSME_00055531, PSME_00011795, PSME_00043600, PSME_00054821, PSME_00031180, PSME_00036434, PSME_00015762, PSME_00033111, PSME_00036945, PSME_00024067, PSME_00003254, PSME_00056154,
PSME_00047623, PSME_00020163, PSME_00052618, PSME_00052822, PSME_00045847, PSME_00043613, PSME_00010966, PSME_00048535, PSME_00016157, PSME_00005488, PSME_00016337, PSME_00029005, PSME_00012504, PSME_00053679, PSME_00009974, PSME_00033193, PSME_00055607, PSME_00002118, PSME_00006718, PSME_00052582, PSME_00048228, PSME_00041775, PSME_00052071, PSME_00025425, PSME_00027651,
PSME_00019016, PSME_00049386, PSME_00016577, PSME_00042084, PSME_00046042, PSME_00014190, PSME_00039654, PSME_00024845, PSME_00004371, PSME_00005479, PSME_00042816, PSME_00035732, PSME_00017804, PSME_00025085, PSME_00050422, PSME_00041518, PSME_00057074, PSME_00008099, PSME_00022168, PSME_00041829, PSME_00020077, PSME_00032358, PSME_00051966, PSME_00007211, PSME_00008416,
PSME_00011969, PSME_00055757, PSME_00019001, PSME_00024329, PSME_00056936, PSME_00020733, PSME_00027987, PSME_00029740, PSME_00027943, PSME_00054056, PSME_00028348, PSME_00044930, PSME_00012113, PSME_00052501, PSME_00037580, PSME_00003821, PSME_00018952, PSME_00025584, PSME_00009519, PSME_00021196, PSME_00018733, PSME_00031250, PSME_00037267, PSME_00043012, PSME_00053770,
PSME_00046103, PSME_00020969, PSME_00052817, PSME_00047242, PSME_00052724, PSME_00027529, PSME_00002323, PSME_00031204, PSME_00007380, PSME_00019400, PSME_00009088, PSME_00020459, PSME_00003771, PSME_00044362, PSME_00053873, PSME_00013283, PSME_00024130, PSME_00031515, PSME_00047760, PSME_00026568, PSME_00025517, PSME_00038919, PSME_00001498, PSME_00052100, PSME_00033275,
PSME_00048545, PSME_00029555, PSME_00052957, PSME_00035483, PSME_00041610, PSME_00051287, PSME_00054556, PSME_00007847, PSME_00002253, PSME_00043591, PSME_00009154, PSME_00005431, PSME_00015663, PSME_00013247, PSME_00016644, PSME_00029189, PSME_00052956, PSME_00023963, PSME_00036126, PSME_00033436, PSME_00007813, PSME_00037564, PSME_00035747, PSME_00024906, PSME_00008381,
PSME_00048576, PSME_00031784, PSME_00054466, PSME_00003937, PSME_00011024, PSME_00037716, PSME_00015241, PSME_00020415, PSME_00054403, PSME_00055876, PSME_00050152, PSME_00047957, PSME_00009458, PSME_00002259, PSME_00048309, PSME_00038388, PSME_00033685, PSME_00029706, PSME_00053340, PSME_00051667, PSME_00025825, PSME_00003013, PSME_00056613, PSME_00024530, PSME_00051208,
PSME_00013110, PSME_00020364, PSME_00040351, PSME_00049764, PSME_00029028, PSME_00022228, PSME_00032628, PSME_00016729, PSME_00008222, PSME_00000846, PSME_00004054, PSME_00012464, PSME_00027212, PSME_00018265, PSME_00056045, PSME_00037534, PSME_00043780, PSME_00052686, PSME_00031553, PSME_00011413, PSME_00015455, PSME_00034942, PSME_00043462, PSME_00010111, PSME_00017386,
PSME_00019126, PSME_00052777, PSME_00019951, PSME_00016394, PSME_00041589, PSME_00054756, PSME_00015081, PSME_00035779, PSME_00008190, PSME_00023969, PSME_00030764, PSME_00000615, PSME_00044058, PSME_00034284, PSME_00005158, PSME_00001012, PSME_00055561, PSME_00043411, PSME_00003365, PSME_00045379, PSME_00047698, PSME_00040001, PSME_00028222, PSME_00043367, PSME_00021637,
PSME_00030205, PSME_00001454, PSME_00048061, PSME_00030213, PSME_00036445, PSME_00005913, PSME_00044134, PSME_00055762, PSME_00047447, PSME_00027104, PSME_00016989, PSME_00013761, PSME_00039292, PSME_00006653, PSME_00003816, PSME_00031846, PSME_00054017, PSME_00029684, PSME_00032180, PSME_00021247, PSME_00007517, PSME_00038658, PSME_00039994, PSME_00009854, PSME_00002070,
PSME_00019268, PSME_00034894, PSME_00044775, PSME_00010193, PSME_00022499, PSME_00016043, PSME_00030062, PSME_00021530, PSME_00041819, PSME_00048838, PSME_00048314, PSME_00022126, PSME_00035013, PSME_00007667, PSME_00027102, PSME_00007491, PSME_00025291, PSME_00003150, PSME_00040521, PSME_00040526, PSME_00026999, PSME_00012578, PSME_00006084, PSME_00052069, PSME_00003520,
PSME_00017113, PSME_00015563, PSME_00013884, PSME_00007548, PSME_00016687, PSME_00052612, PSME_00042258, PSME_00030111, PSME_00014890, PSME_00042493, PSME_00031743, PSME_00000089, PSME_00037497, PSME_00026464, PSME_00031895, PSME_00017399, PSME_00040720, PSME_00036031, PSME_00029425, PSME_00040015, PSME_00006970, PSME_00040466, PSME_00024020, PSME_00014820, PSME_00055015,
PSME_00050396, PSME_00035436, PSME_00047861, PSME_00001670, PSME_00004655, PSME_00015636, PSME_00017172, PSME_00034804, PSME_00004780, PSME_00039866, PSME_00035520, PSME_00002005, PSME_00022345, PSME_00050224, PSME_00018682, PSME_00019403, PSME_00025178, PSME_00053657, PSME_00014919, PSME_00049244, PSME_00010767, PSME_00044400, PSME_00008821, PSME_00040543, PSME_00001591,
PSME_00030223, PSME_00015160, PSME_00021431, PSME_00003014, PSME_00007519, PSME_00013414, PSME_00036513, PSME_00006242, PSME_00035551, PSME_00005452, PSME_00023930, PSME_00001592, PSME_00025177, PSME_00034074, PSME_00000895, PSME_00008678, PSME_00031331, PSME_00039709, PSME_00045151, PSME_00023564, PSME_00045240, PSME_00005620, PSME_00042426, PSME_00012319, PSME_00039450,
PSME_00050896, PSME_00019108, PSME_00022586, PSME_00051151, PSME_00048062, PSME_00050873, PSME_00026577, PSME_00052029, PSME_00043528, PSME_00054499, PSME_00001729, PSME_00055220, PSME_00054579, PSME_00046428, PSME_00028888, PSME_00002114, PSME_00045089, PSME_00015312, PSME_00010090, PSME_00023988, PSME_00015827, PSME_00029538, PSME_00042191, PSME_00045681, PSME_00008106,
PSME_00033475, PSME_00001349, PSME_00006241, PSME_00021260, PSME_00049252, PSME_00017366, PSME_00041209, PSME_00025104, PSME_00026591, PSME_00017595, PSME_00008209, PSME_00047534, PSME_00034298, PSME_00013513, PSME_00044955, PSME_00056928, PSME_00041793, PSME_00010020, PSME_00057122, PSME_00023467, PSME_00009719, PSME_00004935, PSME_00008898, PSME_00004292, PSME_00049262,
PSME_00048908, PSME_00045253, PSME_00051628, PSME_00027603, PSME_00021228, PSME_00053998, PSME_00015896, PSME_00034511, PSME_00025782, PSME_00002526, PSME_00053816, PSME_00021629, PSME_00013497, PSME_00007869, PSME_00007655, PSME_00025746, PSME_00003527, PSME_00050564, PSME_00046842, PSME_00001018, PSME_00015330, PSME_00049539, PSME_00054206, PSME_00001232, PSME_00040645,
PSME_00049691, PSME_00010156, PSME_00018132, PSME_00048936, PSME_00020855, PSME_00003408, PSME_00041038, PSME_00055236, PSME_00035625, PSME_00025937, PSME_00007898, PSME_00047714, PSME_00013834, PSME_00029830, PSME_00003406, PSME_00023970, PSME_00046430, PSME_00000796, PSME_00052505, PSME_00038712, PSME_00025836, PSME_00056857, PSME_00003728, PSME_00015290, PSME_00011467,
PSME_00043817, PSME_00007360, PSME_00012546, PSME_00042185, PSME_00051601, PSME_00009695, PSME_00013861, PSME_00023214, PSME_00019275, PSME_00048644, PSME_00033842, PSME_00015887, PSME_00055491, PSME_00001299, PSME_00038128, PSME_00033383, PSME_00001194, PSME_00001221, PSME_00045476, PSME_00032495, PSME_00029816, PSME_00023995, PSME_00031865, PSME_00001588, PSME_00001911,
PSME_00011853, PSME_00053442, PSME_00040224, PSME_00041584, PSME_00011312, PSME_00008890, PSME_00053094, PSME_00054890, PSME_00021660, PSME_00010008, PSME_00011571, PSME_00035532, PSME_00056682, PSME_00056948, PSME_00041029, PSME_00016745, PSME_00039934, PSME_00008296, PSME_00021301, PSME_00046438, PSME_00023392, PSME_00041019, PSME_00018704, PSME_00006706, PSME_00054784,
PSME_00029672, PSME_00052603, PSME_00013726, PSME_00026948, PSME_00047742, PSME_00013642, PSME_00000357, PSME_00046296, PSME_00049158, PSME_00019319, PSME_00056540, PSME_00033144, PSME_00011143, PSME_00027860, PSME_00041036, PSME_00007555, PSME_00002248, PSME_00042562, PSME_00013084, PSME_00004570, PSME_00041780, PSME_00055453, PSME_00054215, PSME_00047214, PSME_00043772,
PSME_00022639, PSME_00010492, PSME_00040320, PSME_00050049, PSME_00050843, PSME_00024451, PSME_00011156, PSME_00018286, PSME_00040501, PSME_00047426, PSME_00034002, PSME_00043248, PSME_00022616, PSME_00049343, PSME_00048007, PSME_00013803, PSME_00021176, PSME_00007637, PSME_00023872, PSME_00035305, PSME_00026510, PSME_00007752, PSME_00049559, PSME_00014777, PSME_00037067,
PSME_00002721, PSME_00022451, PSME_00041860, PSME_00028054, PSME_00050138, PSME_00056890, PSME_00033765, PSME_00048591, PSME_00032474, PSME_00031000, PSME_00013193, PSME_00009910, PSME_00012589, PSME_00027055, PSME_00034205, PSME_00045854, PSME_00045497, PSME_00053485, PSME_00040067, PSME_00018123, PSME_00012014, PSME_00011801, PSME_00028045, PSME_00021039, PSME_00039088,
PSME_00022405, PSME_00047423, PSME_00015962, PSME_00021888, PSME_00023335, PSME_00025144, PSME_00055129, PSME_00047659, PSME_00042958, PSME_00020597, PSME_00042511, PSME_00043042, PSME_00003064, PSME_00052788, PSME_00013386, PSME_00025316, PSME_00056654, PSME_00039470, PSME_00023258, PSME_00009925, PSME_00049714, PSME_00017529, PSME_00000877, PSME_00026476, PSME_00046833,
PSME_00004854, PSME_00028316, PSME_00005571, PSME_00026385, PSME_00002673, PSME_00028794, PSME_00043264, PSME_00020677, PSME_00007918, PSME_00055568, PSME_00010225, PSME_00002328, PSME_00046559, PSME_00003655, PSME_00000804, PSME_00015998, PSME_00033463, PSME_00022022, PSME_00043791, PSME_00039499, PSME_00007695, PSME_00012411, PSME_00047756, PSME_00002443, PSME_00028598,
PSME_00024046, PSME_00028621, PSME_00009348, PSME_00036200, PSME_00030802, PSME_00025099, PSME_00007187, PSME_00004656, PSME_00049146, PSME_00036457, PSME_00030159, PSME_00056742, PSME_00013505, PSME_00030273, PSME_00023702, PSME_00043775, PSME_00048497, PSME_00002543, PSME_00046934, PSME_00049656, PSME_00013629, PSME_00003652, PSME_00057099, PSME_00037587, PSME_00056201,
PSME_00025235, PSME_00034238, PSME_00048877, PSME_00030925, PSME_00025789, PSME_00022488, PSME_00017025, PSME_00047807, PSME_00001055, PSME_00002067, PSME_00020935, PSME_00029233, PSME_00003442, PSME_00001502, PSME_00021288, PSME_00036338, PSME_00013529, PSME_00007197, PSME_00042705, PSME_00032563, PSME_00049286, PSME_00016597, PSME_00021347, PSME_00014937, PSME_00055086,
PSME_00013840, PSME_00036698, PSME_00045487, PSME_00056415, PSME_00051048, PSME_00042365, PSME_00004119, PSME_00035318, PSME_00035503, PSME_00012674, PSME_00023308, PSME_00001556, PSME_00037610, PSME_00009978, PSME_00015349, PSME_00003419, PSME_00042578, PSME_00045870, PSME_00050030, PSME_00037632, PSME_00017143, PSME_00003087, PSME_00047634, PSME_00012810, PSME_00051215,
PSME_00017822, PSME_00052414, PSME_00051901, PSME_00023889, PSME_00025640, PSME_00055911, PSME_00047675, PSME_00053167, PSME_00043247, PSME_00037407, PSME_00024591, PSME_00027524, PSME_00055579, PSME_00034192, PSME_00025218, PSME_00033184, PSME_00027886, PSME_00014704, PSME_00034026, PSME_00017722, PSME_00046500, PSME_00024756, PSME_00053247, PSME_00023623, PSME_00054731,
PSME_00052589, PSME_00040542, PSME_00036072, PSME_00041697, PSME_00052766, PSME_00030827, PSME_00046238, PSME_00032903, PSME_00020639, PSME_00049040, PSME_00027270, PSME_00038607, PSME_00001961, PSME_00048861, PSME_00040378, PSME_00043751, PSME_00017321, PSME_00017756, PSME_00018450, PSME_00039574, PSME_00008242, PSME_00043616, PSME_00009671, PSME_00049017, PSME_00006244,
PSME_00057240, PSME_00024725, PSME_00007243, PSME_00027096, PSME_00007014, PSME_00006224, PSME_00051557, PSME_00049034, PSME_00000869, PSME_00001134, PSME_00003857, PSME_00042237, PSME_00002690, PSME_00010733, PSME_00023884, PSME_00000580, PSME_00040678, PSME_00048873, PSME_00009212, PSME_00006056, PSME_00053372, PSME_00003435, PSME_00020875, PSME_00048485, PSME_00000811,
PSME_00006761, PSME_00012072, PSME_00001263, PSME_00009189, PSME_00032894, PSME_00035828, PSME_00039626, PSME_00054963, PSME_00024541, PSME_00007916, PSME_00039107, PSME_00007286, PSME_00052290, PSME_00031701, PSME_00051801, PSME_00042382, PSME_00005674, PSME_00040861, PSME_00019912, PSME_00045728, PSME_00020424, PSME_00005636, PSME_00009764, PSME_00004258, PSME_00040118,
PSME_00010766, PSME_00019780, PSME_00056443, PSME_00047132, PSME_00036355, PSME_00021166, PSME_00049107, PSME_00024724, PSME_00042878, PSME_00008891, PSME_00018272, PSME_00049339, PSME_00015389, PSME_00013724, PSME_00028952, PSME_00004744, PSME_00055307, PSME_00027127, PSME_00050636, PSME_00048684, PSME_00007704, PSME_00054744, PSME_00051615, PSME_00022599, PSME_00009508,
PSME_00010640, PSME_00015661, PSME_00046010, PSME_00021528, PSME_00012258, PSME_00034036, PSME_00024017, PSME_00042967, PSME_00021243, PSME_00038328, PSME_00010411, PSME_00031845, PSME_00019874, PSME_00012356, PSME_00009070, PSME_00016106, PSME_00027610, PSME_00052284, PSME_00001471, PSME_00007647, PSME_00022561, PSME_00001676, PSME_00035425, PSME_00015407, PSME_00019554,
PSME_00041400, PSME_00024063, PSME_00001806, PSME_00010639, PSME_00035402, PSME_00001760, PSME_00053083, PSME_00053136, PSME_00003813, PSME_00010413, PSME_00008935, PSME_00009158, PSME_00017331, PSME_00056342, PSME_00030326, PSME_00007771, PSME_00016738, PSME_00038189, PSME_00043350, PSME_00045791, PSME_00020080, PSME_00028417, PSME_00040017, PSME_00026931, PSME_00033575,
PSME_00054982, PSME_00035550, PSME_00024682, PSME_00050925, PSME_00020714, PSME_00007663, PSME_00043627, PSME_00019445, PSME_00012088, PSME_00031154, PSME_00016930, PSME_00045868, PSME_00039263, PSME_00012353, PSME_00023220, PSME_00015105, PSME_00023193, PSME_00020695, PSME_00038387, PSME_00043420, PSME_00008977, PSME_00009945, PSME_00035316, PSME_00024325, PSME_00014727,
PSME_00019876, PSME_00029173, PSME_00038024, PSME_00027271, PSME_00049933, PSME_00002424, PSME_00033210, PSME_00016101, PSME_00025967, PSME_00038211, PSME_00020134
